Organism: Malus domestica
Source: MapMan bin assignment (PLAZA 5.0)

Genes assigned to this bin (12):
MD17G1041900 MD14G1144100 MD09G1051500 MD10G1273700 MD09G1135600 MD06G1128200 MD17G1041700 MD00G1007200 MD17G1221800 MD13G1025400 MD16G1185600 MD00G1201500

MapMan bin: Solute transport > channels > MIP family > Nodulin-26-like intrinsic protein (NIP)
Identifier: 24.3.1.1
Parent bin: Solute transport > channels > MIP family
